Organism: Streptomyces jeddahensis. Proteins placed by automatic annotation (unreviewed entries).

Member: N-acetylmuramic acid 6-phosphate etherase (EC 4.2.1.126). Genes: murQ (STSP_08910, A0A177HZM1)
  N-acetyl-D-muramate 6-phosphate + H2O = N-acetyl-D-glucosamine 6-phosphate + (R)-lactate [RHEA:26410]

Pathway: N-acetylmuramate degradation (amino-sugar metabolism) in Streptomyces jeddahensis.
